glucosinolate biosynthesis from hexahomomethionine in Hypericibacter adhaerens
Subsystem of Hypericibacter-adhaerens (paromita98/RECONSTRUCTION-OF-GENOME-SCALE-METABOLIC-MODEL), a genome-scale metabolic model of Hypericibacter adhaerens. It holds 7 reactions and 9 genes.

1. L-Cysteine hydrogen-sulfide-lyase (deaminating; pyruvate-forming), EC 4.4.1.1, 4.2.1.15
   H2O + L-Cysteine -> H+ + Pyruvate + NH3 + H2S  (cytosol)
   Genes: NZ_CP042582_1_2001682_2000567 or NZ_CP042582_1_2053020_2051755 or NZ_CP042582_1_2345507_2344350 or NZ_CP042582_1_3045948_3047219 or NZ_CP042582_1_3414638_3413553 or NZ_CP042582_1_4412804_4411545 or NZ_CP042582_1_4787414_4786149 or NZ_CP042582_1_4916382_4915231

2. L-Cystine L-Cysteine-lyase (deaminating), EC 4.4.1.1, 4.2.1.15
   H2O + L-Cystine <-> Pyruvate + NH3 + Thiocysteine  (cytosol)
   Genes: NZ_CP042582_1_2001682_2000567 or NZ_CP042582_1_2053020_2051755 or NZ_CP042582_1_2345507_2344350 or NZ_CP042582_1_3045948_3047219 or NZ_CP042582_1_3414638_3413553 or NZ_CP042582_1_4412804_4411545 or NZ_CP042582_1_4787414_4786149 or NZ_CP042582_1_4916382_4915231

3. Cystathionine L-homocysteine-lyase (deaminating), EC 4.4.1.13, 4.4.1.6, 4.4.1.8
   H2O + Cystathionine -> Pyruvate + NH3 + Homocysteine  (cytosol)
   Genes: NZ_CP042582_1_2762627_2763820

4. Selenocystathionine L-homocysteine-lyase (deaminating), EC 4.4.1.13, 4.4.1.6, 4.4.1.8
   H2O + Selenocystathionine -> Pyruvate + NH3 + Selenohomocysteine  (cytosol)
   Genes: NZ_CP042582_1_2762627_2763820

5. S-Alkyl-L-cysteine alkylthiol-lyase (deaminating), EC 4.4.1.13, 4.4.1.6, 4.4.1.8
   H2O + H+ + S-Alkyl-L-cysteine -> Pyruvate + NH3 + Alkyl thiol  (cytosol)
   Genes: NZ_CP042582_1_2762627_2763820

6. RS-CH2-CH(NH3+)COO- thiol-lyase (deaminating), EC 4.4.1.13, 4.4.1.6, 4.4.1.8
   H2O + H+ + S-Aryl-L-cysteine -> Pyruvate + NH3 + RSH  (cytosol)
   Genes: NZ_CP042582_1_2762627_2763820

7. L-cystathionine L-homocysteine-lyase (deaminating; pyruvate-forming), EC 4.4.1.13, 4.4.1.6, 4.4.1.8
   H2O + (2R)-2-azaniumyl-4-{[(2R)-2-azaniumyl-2-carboxylatoethyl]sulfanyl}butanoate -> Pyruvate + NH3 + Homocysteine  (cytosol)
   Genes: NZ_CP042582_1_2762627_2763820

Genes: NZ_CP042582_1_2001682_2000567, NZ_CP042582_1_2053020_2051755, NZ_CP042582_1_2345507_2344350, NZ_CP042582_1_3045948_3047219, NZ_CP042582_1_3414638_3413553, NZ_CP042582_1_4412804_4411545, NZ_CP042582_1_4787414_4786149, NZ_CP042582_1_4916382_4915231, NZ_CP042582_1_2762627_2763820